MapMan bin: Vesicle trafficking > post-Golgi trafficking > vacuolar protein sorting > storage vacuole sorting receptor (RMR)
Species: Saccharum spontaneum
Database: MapMan bin assignment (PLAZA 5.0)
Identifier: 22.3.3.2
Parent bin: Vesicle trafficking > post-Golgi trafficking > vacuolar protein sorting

Genes assigned to this bin (9):
Sspon.02G0031030-2D, Sspon.05G0000120-2D, Sspon.05G0013580-1A, Sspon.05G0013580-1T, Sspon.05G0013580-2B, Sspon.05G0013580-3C, Sspon.05G0013580-4D, Sspon.06G0024830-1B, Sspon.06G0024840-2C
